Protein modification > targeting peptide maturation > mitochondrion > targeting peptid degrading peptidase (PreP)
Sorghum bicolor, MapMan bin assignment (PLAZA 5.0)

Identifier: 18.11.2.6
Parent bin: Protein modification > targeting peptide maturation > mitochondrion

Genes assigned to this bin (1):
- LOC8078909 (presequence protease 1, chloroplastic/mitochondrial)
